Triacylglycerol biosynthesis in Streptomyces liliifuscus

Class: Glycerolipid metabolism. Proteins placed by automatic annotation (unreviewed entries).

Member: diacylglycerol O-acyltransferase (EC 2.3.1.20). Genes: JEQ17_07710 (A0A7T7KUM6)
  an acyl-CoA + a 1,2-diacyl-sn-glycerol = a triacyl-sn-glycerol + CoA [RHEA:10868]
